Pathway: O-Antigen nucleotide sugar biosynthesis - Roseovarius rhodophyticola
KEGG pathway rrl00541
Organism: Roseovarius rhodophyticola (Prokaryotes > Bacteria > Alphaproteobacteria > Roseovarius)
Genes are placed on KEGG's reference pathway by orthology. The organism may not use every step.
Only part of this genome's gene assignments is listed here.
Class: Metabolism > Glycan biosynthesis and metabolism

## dTDP-L-Rha biosynthesis, Glc-1P => dTDP-L-Rha (module M00793, complete in this genome)
Step 1: D-Glucose 1-phosphate => dTDP-glucose. dTTP + D-Glucose 1-phosphate <=> Diphosphate + dTDP-glucose (R02328, EC 2.7.7.24). Catalysed by glucose-1-phosphate thymidylyltransferase: rfbA (RZS32_006535).
Step 2: dTDP-glucose => dTDP-4-oxo-6-deoxy-D-glucose. dTDP-glucose <=> dTDP-4-oxo-6-deoxy-D-glucose + H2O (R06513, EC 4.2.1.46). Catalysed by dTDP-glucose 4,6-dehydratase: rfbB (RZS32_006525).
Step 3: dTDP-4-oxo-6-deoxy-D-glucose <=> dTDP-4-dehydro-beta-L-rhamnose (R06514, EC 5.1.3.13). Catalysed by dTDP-4-dehydrorhamnose 3,5-epimerase: rfbC (RZS32_006520).
Step 4: dTDP-4-dehydro-beta-L-rhamnose => dTDP-L-rhamnose. dTDP-L-rhamnose + NADP+ <=> dTDP-4-dehydro-beta-L-rhamnose + NADPH + H+ (R02777, EC 1.1.1.133). Catalysed by dTDP-4-dehydrorhamnose reductase: rfbD (RZS32_006530).

## CMP-KDO biosynthesis, ribulose-5P => CMP-KDO (module M00063, partly present)
Step 1: D-Ribulose 5-phosphate <=> D-Arabinose 5-phosphate. Reaction R01530.
Step 2: D-Arabinose 5-phosphate => 3-Deoxy-D-manno-octulosonate 8-phosphate. 3-Deoxy-D-manno-octulosonate 8-phosphate + Orthophosphate <=> Phosphoenolpyruvate + D-Arabinose 5-phosphate + H2O (R03254, EC 2.5.1.55). Catalysed by 2-dehydro-3-deoxyphosphooctonate aldolase (KDO 8-P synthase): kdsA (RZS32_009660).
Step 3: 3-Deoxy-D-manno-octulosonate 8-phosphate => 3-Deoxy-D-manno-octulosonate. Reaction R03350.
Step 4: 3-Deoxy-D-manno-octulosonate => CMP-3-deoxy-D-manno-octulosonate. CTP + 3-Deoxy-D-manno-octulosonate <=> Diphosphate + CMP-3-deoxy-D-manno-octulosonate (R03351, EC 2.7.7.38). Catalysed by 3-deoxy-manno-octulosonate cytidylyltransferase (CMP-KDO synthetase): kdsB (RZS32_008110).

## Further reactions
* GDP-mannose => GDP-4-dehydro-6-deoxy-D-mannose. GDP-mannose <=> GDP-4-dehydro-6-deoxy-D-mannose + H2O (R00888, EC 4.2.1.47). Catalysed by GDPmannose 4,6-dehydratase: gmd (RZS32_004670).
* D-Glucose 1-phosphate <=> UDP-glucose. UTP + D-Glucose 1-phosphate <=> Diphosphate + UDP-glucose (R00289, EC 2.7.7.9). Catalysed by UTP--glucose-1-phosphate uridylyltransferase: galU (RZS32_008115).
* N-Acetyl-alpha-D-glucosamine 1-phosphate => UDP-N-acetyl-alpha-D-glucosamine. UTP + N-Acetyl-alpha-D-glucosamine 1-phosphate <=> Diphosphate + UDP-N-acetyl-alpha-D-glucosamine (R00416, EC 2.7.7.23). Catalysed by bifunctional UDP-N-acetylglucosamine pyrophosphorylase / glucosamine-1-phosphate N-acetyltransferase: glmU (RZS32_014905).

## Modules complete in this genome
* dTDP-L-Rha biosynthesis, Glc-1P => dTDP-L-Rha (M00793)
* GDP-L-Col biosynthesis, GDP-Man => GDP-L-Col (M01017)
